Cell wall organisation > cellulose > cellulose synthase complex (CSC) > microtubule-dependent CSC insertion > matrix polysaccharide-trafficking kinesin (FRA)
Setaria italica, MapMan bin assignment (PLAZA 5.0)

Identifier: 21.1.1.4.4
Parent bin: Cell wall organisation > cellulose > cellulose synthase complex (CSC) > microtubule-dependent CSC insertion

Genes assigned to this bin (1):
- Seita.2G144200
